Phospholipid metabolism in Sulfurimonas sediminis

Class: Lipid metabolism. Proteins placed by automatic annotation (unreviewed entries).

Member: acyl phosphate:glycerol-3-phosphate acyltransferase (EC 2.3.1.275). Genes: plsY (FJR45_03855, A0A7M1B346)
  an acyl phosphate + sn-glycerol 3-phosphate = a 1-acyl-sn-glycero-3-phosphate + phosphate [RHEA:34075]
Member: phosphate acyltransferase (EC 2.3.1.274). Genes: plsX (FJR45_02795, A0A7M1AZQ2)
  a fatty acyl-[ACP] + phosphate = an acyl phosphate + holo-[ACP] [RHEA:42292]
